Organism: Brenneria goodwinii. Proteins placed by automatic annotation (unreviewed entries).

Member: acyl phosphate:glycerol-3-phosphate acyltransferase (EC 2.3.1.275). Genes: plsY (BN1221_02598c, A0A0G4JWT4)
  an acyl phosphate + sn-glycerol 3-phosphate = a 1-acyl-sn-glycero-3-phosphate + phosphate [RHEA:34075]
Member: phosphate acyltransferase (EC 2.3.1.274). Genes: plsX (BN1221_03713, A0A0G4JZ30)
  a fatty acyl-[ACP] + phosphate = an acyl phosphate + holo-[ACP] [RHEA:42292]

Pathway: phospholipid metabolism (lipid metabolism) in Brenneria goodwinii.
